Organism: Candidatus Nealsonbacteria bacterium DGGOD1a, genome GCA_022530585.1 (Other_Bacteria); 2 of 12 orthologous groups of one pathway present.

- ArgA, N-acetylglutamate synthase (COG1246; EC 2.3.1.1): L7H18_05625 (UMX47885.1, 145 aa)
- ArgE, Acetylornithine deacetylase (COG0624; EC 3.5.1.16): L7H18_05030 (UMX47774.1, 369 aa)
Not found in this genome: ArgJ (COG1364), ArgB (COG0548), ArgC (COG0002), ArgD (COG0160), ArgD (COG4992), CarA (COG0505), CarB (COG0458), ArgF (COG0078), ArgG (COG0137), ArgH (COG0165)

Pathway or system: Arginine biosynthesis.
